Selenocysteinyl-tRNA(Sec) biosynthesis in Paenibacillus yonginensis

Class: Aminoacyl-tRNA biosynthesis. Proteins placed by automatic annotation (unreviewed entries).

Sub-pathway: L-seryl-tRNA(Sec) from L-serine and tRNA(Sec)
Step 1 of 1: serine--tRNA ligase (EC 6.1.1.11). Genes: serS (AWM70_18650, A0A1B1N4I3)
  tRNA(Ser) + L-serine + ATP = L-seryl-tRNA(Ser) + AMP + diphosphate + H(+) [RHEA:12292]
  tRNA(Sec) + L-serine + ATP = L-seryl-tRNA(Sec) + AMP + diphosphate + H(+) [RHEA:42580]
